Adenosylcobalamin biosynthesis in Clostridium thermopalmarium DSM 5974

Class: Cofactor biosynthesis. Proteins placed by automatic annotation (unreviewed entries).

Sub-pathway: adenosylcobalamin from cob(II)yrinate a,c-diamide
Step 5 of 7: adenosylcobinamide-phosphate guanylyltransferase (EC 2.7.7.62); adenosylcobinamide kinase (EC 2.7.1.156). Genes: cobU (CPAL_14760, A0A2T0AS24)
  adenosylcob(III)inamide phosphate + GTP + H(+) = adenosylcob(III)inamide-GDP + diphosphate [RHEA:22712]
  adenosylcob(III)inamide + GTP = adenosylcob(III)inamide phosphate + GDP + H(+) [RHEA:15765]
  adenosylcob(III)inamide + ATP = adenosylcob(III)inamide phosphate + ADP + H(+) [RHEA:15769]
Step 7 of 7: adenosylcobinamide-GDP ribazoletransferase (EC 2.7.8.26). Genes: cobS (CPAL_14750, A0A2T0ARZ2)
  alpha-ribazole 5'-phosphate + adenosylcob(III)inamide-GDP = adenosylcob(III)alamin 5'-phosphate + GMP + H(+) [RHEA:23560]
  alpha-ribazole + adenosylcob(III)inamide-GDP = adenosylcob(III)alamin + GMP + H(+) [RHEA:16049]
